# Cellular respiration > oxidative phosphorylation > ATP synthase complex > assembly

Organism: Asparagus officinalis
Source: MapMan bin assignment (PLAZA 5.0)

Cellular respiration > oxidative phosphorylation > ATP synthase complex > assembly > chaperone (ATP10) (1):
- evm.TU.AsparagusV1_06.902.V1.1

Cellular respiration > oxidative phosphorylation > ATP synthase complex > assembly > chaperone (ATP11) (6):
- evm.TU.AsparagusV1_01.3060.V1.1
- evm.TU.AsparagusV1_01.1964.V1.1
- evm.TU.AsparagusV1_01.2602.V1.1
- evm.TU.AsparagusV1_10.685.V1.1
- evm.TU.AsparagusV1_Unassigned.604.V1.1
- evm.TU.AsparagusV1_Unassigned.1199.V1.1

Cellular respiration > oxidative phosphorylation > ATP synthase complex > assembly > chaperone (ATP12) (1):
evm.TU.AsparagusV1_Unassigned.293.V1.1

Identifier: 2.4.6.3
Parent bin: Cellular respiration > oxidative phosphorylation > ATP synthase complex
Child terms with annotated genes: Cellular respiration > oxidative phosphorylation > ATP synthase complex > assembly > chaperone (ATP10) (1); Cellular respiration > oxidative phosphorylation > ATP synthase complex > assembly > chaperone (ATP11) (6); Cellular respiration > oxidative phosphorylation > ATP synthase complex > assembly > chaperone (ATP12) (1)
